Acetyl-CoA biosynthesis in Desulfurella amilsii

Class: Metabolic intermediate biosynthesis. Proteins placed by automatic annotation (unreviewed entries).

Sub-pathway: acetyl-CoA from acetate
Step 1 of 2: acetate kinase (EC 2.7.2.1). Genes: ackA (DESAMIL20_1989, A0A1X4XY19)
  acetate + ATP = acetyl phosphate + ADP [RHEA:11352]
